One subsystem of 2666100.4 (emmamglass/ProbioticsAndWomensHealth), a genome-scale metabolic model of Neisseria brasiliensis: 7 reactions and 11 genes.
The model file names no subsystems; reactions are grouped by the subsystem or pathway that their identifiers have in BiGG, VMH, KEGG or MetaCyc, so a group may be only a fragment of its pathway.
The model names genes by KEGG entries, such as nbl:GJV52_03425. These are probably homologs, not this organism's own genes.

reaction | equation | compartment | EC | gene rule | PMID
6-Carboxyhexanoyl-Coa:L-Alanine C-Carboxyhexanoyltransferase (Decarboxylating) | L-Alanine + Pimeloyl-CoA + H+ ⇌ 8-Amino-7-oxononanoate + CoA + CO2 | cytosol | 2.3.1.47 | nbl:GJV52_03425 | -
7,8-diaminonanoate transaminase | 8-Amino-7-oxononanoate + S-Adenosyl-L-methionine ⇌ 7-8-Diaminononanoate + S-Adenosyl-4-methylthio-2-oxobutanoate | cytosol | 2.6.1.62 | nbl:GJV52_03420 | -
7,8-Diaminononanoate:carbon-dioxide cyclo-ligase | ATP + CO2 + 7-8-Diaminononanoate → Dethiobiotin + ADP + Phosphate + 3 H+ | cytosol | 6.3.3.3 | sgl:SG1466 or nbl:GJV52_03440 | -
S-Adenosyl-L-Methionine:Malonyl-Coa O-Methyltransferase | Malonyl-CoA + S-Adenosyl-L-methionine ⇌ Malonyl-CoA methyl ester + S-Adenosyl-homocysteine | cytosol | 2.1.1.197 | lfb:C1X05_14230 or nbl:GJV52_05215 or nbl:GJV52_03435 or vaf:D1115_05595 | -
Pimelyl-[Acyl-Carrier Protein] Methyl Ester Hydrolase | O-[S-(6-methoxycarbonylhexanoyl)pantetheine-4'-phosphoryl]-L-serine(1-) residue + H2O ⇌ 7-Hydroxy-7-oxoheptanoyl-[acyl-carrier protein] + Methanol | cytosol | 3.1.1.85 | nbl:GJV52_03430 or nbl:GJV52_05210 | -
Biotin:CoA ligase (AMP-forming) | BIOT + ATP → Biotinyl-5-AMP + PPi | cytosol | 6.2.1.11, 6.3.4.10, 6.3.4.11 | nbl:GJV52_03985 | -
Biotinyl-5'-AMP:apo-[carboxylase] ligase (AMP-forming) | Apo-[carboxylase] + Biotinyl-5-AMP ⇌ AMP + 2 H+ + Holo-[carboxylase] | cytosol | 6.3.4.10, 6.3.4.11, 6.3.4.15 | nbl:GJV52_03985 | -

Genes: nbl:GJV52_03420, nbl:GJV52_03425, lfb:C1X05_14230, nbl:GJV52_05215, nbl:GJV52_03435, vaf:D1115_05595, nbl:GJV52_03430, nbl:GJV52_05210, sgl:SG1466, nbl:GJV52_03440, nbl:GJV52_03985

Subsystem: Biotin metabolism